Peroxisome - Alpha proteobacterium HIMB5
KEGG pathway apm04146
Organism: Alpha proteobacterium HIMB5 (Prokaryotes > Bacteria > Alphaproteobacteria > unclassified Pelagibacteraceae)
Genes are placed on KEGG's reference pathway by orthology. The organism may not use every step.
Only part of this genome's gene assignments is listed here.
Class: Cellular Processes > Transport and catabolism

[Genes]
HIMB5_00002350: isocitrate dehydrogenase [K00031; EC 1.1.1.42]
HIMB5_00012930: long-chain-fatty-acid---CoA ligase [K01897; EC 6.2.1.3]
